Flagellar assembly - Lautropia mirabilis
KEGG pathway lmir02040
Organism: Lautropia mirabilis (Prokaryotes > Bacteria > Betaproteobacteria > Lautropia)
The steps and any description are KEGG's general ones. This genome's genes are matched to them by orthology.
Only part of this genome's gene assignments is listed here.
Class: Cellular Processes > Cell motility

Genes:
- flgB (NCTC12852_01357): flagellar basal-body rod protein FlgB [K02387]
- flgC (NCTC12852_01358): flagellar basal-body rod protein FlgC [K02388]
- flgD (NCTC12852_01359): flagellar basal-body rod modification protein FlgD [K02389]
- flgE (NCTC12852_01360): flagellar hook protein FlgE [K02390]
- flgF (NCTC12852_01361): flagellar basal-body rod protein FlgF [K02391]
- flgG (NCTC12852_01362): flagellar basal-body rod protein FlgG [K02392]
- flgH (NCTC12852_01363): flagellar L-ring protein FlgH [K02393]
- flgI (NCTC12852_01364): flagellar P-ring protein FlgI [K02394]
- flgJ (NCTC12852_01365): peptidoglycan hydrolase FlgJ [K02395]
- flgK (NCTC12852_01366): flagellar hook-associated protein 1 [K02396]
- flgL (NCTC12852_01367): flagellar hook-associated protein 3 FlgL [K02397]
- NCTC12852_01355: anti-sigma28 factor FlgM [K02398]
- flhA (NCTC12852_01350): flagellar biosynthesis protein FlhA [K02400]
- flhB (NCTC12852_01349): flagellar biosynthesis protein FlhB [K02401]
- flhC (NCTC12852_01346): flagellar transcriptional activator FlhC [K02402]
- flhD (NCTC12852_01345): flagellar transcriptional activator FlhD [K02403]
- fliA (NCTC12852_01353): RNA polymerase sigma factor FliA [K02405]
- hag_1 (NCTC12852_01342): flagellin [K02406]
- hag_2 (NCTC12852_01343): flagellin [K02406]
- hag_3 (NCTC12852_01344): flagellin [K02406]
- fliD (NCTC12852_01341): flagellar hook-associated protein 2 [K02407]
- fliE (NCTC12852_01337): flagellar hook-basal body complex protein FliE [K02408]
- fliF (NCTC12852_01336): flagellar M-ring protein FliF [K02409]
- fliG (NCTC12852_01335): flagellar motor switch protein FliG [K02410]
- fliI (NCTC12852_01333): Flagellum-specific ATP synthase [K02412; EC 7.4.2.8]
- fliK (NCTC12852_01331): flagellar hook-length control protein FliK [K02414]
- fliM (NCTC12852_01329): flagellar motor switch protein FliM [K02416]
- fliN (NCTC12852_01328): flagellar motor switch protein FliN [K02417]
- fliO (NCTC12852_01327): flagellar protein FliO/FliZ [K02418]
- fliP (NCTC12852_01326): flagellar biosynthesis protein FliP [K02419]
- fliQ (NCTC12852_01325): flagellar biosynthesis protein FliQ [K02420]
- fliR (NCTC12852_01324): flagellar biosynthesis protein FliR [K02421]
- fliS (NCTC12852_01340): flagellar secretion chaperone FliS [K02422]
- fliY_1 (NCTC12852_00463): Sulfate starvation-induced protein 7 [K02424]
- motA (NCTC12852_01347): chemotaxis protein MotA [K02556]
- motB (NCTC12852_01348): chemotaxis protein MotB [K02557]
- rpoD (NCTC12852_01097): RNA polymerase primary sigma factor [K03086]
